Menaquinone biosynthesis in Flavobacterium faecale

Class: Quinol/quinone metabolism. Proteins placed by automatic annotation (unreviewed entries).

Sub-pathway: menaquinol from 1,4-dihydroxy-2-naphthoate
Step 1 of 2: 1,4-dihydroxy-2-naphthoate polyprenyltransferase (EC 2.5.1.74). Genes: menA (FFWV33_13065, A0A2S1LF77)
  an all-trans-polyprenyl diphosphate + 1,4-dihydroxy-2-naphthoate + H(+) = a 2-demethylmenaquinol + CO2 + diphosphate [RHEA:26478]
Step 2 of 2: demethylmenaquinone methyltransferase (EC 2.1.1.163). Genes: menG (FFWV33_06645, A0A2S1LIJ2)
  a 2-demethylmenaquinol + S-adenosyl-L-methionine = a menaquinol + S-adenosyl-L-homocysteine + H(+) [RHEA:42640]

Not placed at a step:
Member: 2-succinyl-5-enolpyruvyl-6-hydroxy-3-cyclohexene-1-carboxylic-acid synthase (EC 2.2.1.9). Genes: menD (FFWV33_13305, A0A2S1LF73)
  isochorismate + 2-oxoglutarate + H(+) = 5-enolpyruvoyl-6-hydroxy-2-succinyl-cyclohex-3-ene-1-carboxylate + CO2 [RHEA:25593]
Member: 1,4-dihydroxy-2-naphthoyl-CoA synthase (EC 4.1.3.36). Genes: menB (FFWV33_13060, A0A2S1LFR8)
  2-succinylbenzoyl-CoA + H(+) = 1,4-dihydroxy-2-naphthoyl-CoA + H2O [RHEA:26562]
